DNA replication in Qipengyuania pelagi

Class: Genetic information processing. Proteins placed by automatic annotation (unreviewed entries).

Member: ribonucleoside-diphosphate reductase (EC 1.17.4.1). Genes: GRI47_10640 (A0A844YAQ3), GRI47_13360 (A0A844YC29)
  a 2'-deoxyribonucleoside 5'-diphosphate + [thioredoxin]-disulfide + H2O = a ribonucleoside 5'-diphosphate + [thioredoxin]-dithiol [RHEA:23252]
